MapMan bin: Amino acid metabolism > biosynthesis > shikimate family > phenylalanine and tyrosine
Species: Chara braunii
Database: MapMan bin assignment (PLAZA 5.0)
Identifier: 4.1.5.2
Parent bin: Amino acid metabolism > biosynthesis > shikimate family
Child terms with annotated genes: Amino acid metabolism > biosynthesis > shikimate family > phenylalanine and tyrosine > chorismate mutase (3); Amino acid metabolism > biosynthesis > shikimate family > phenylalanine and tyrosine > prephenate aminotransferase (PPA-AT) (1); Amino acid metabolism > biosynthesis > shikimate family > phenylalanine and tyrosine > arogenate dehydrogenase (ADH) (1); Amino acid metabolism > biosynthesis > shikimate family > phenylalanine and tyrosine > arogenate dehydratase (ADT) (3)

Amino acid metabolism > biosynthesis > shikimate family > phenylalanine and tyrosine > chorismate mutase (3):
CBR_g36495, CBR_g48729, CBR_g36499

Amino acid metabolism > biosynthesis > shikimate family > phenylalanine and tyrosine > prephenate aminotransferase (PPA-AT) (1):
CBR_g81019

Amino acid metabolism > biosynthesis > shikimate family > phenylalanine and tyrosine > arogenate dehydrogenase (ADH) (1):
CBR_g49487

Amino acid metabolism > biosynthesis > shikimate family > phenylalanine and tyrosine > arogenate dehydratase (ADT) (3):
CBR_g54016, CBR_g54020, CBR_g54018
